Terpenoid backbone biosynthesis - Caulobacter flavus
KEGG pathway cfh00900
Organism: Caulobacter flavus (Prokaryotes > Bacteria > Alphaproteobacteria > Caulobacter)
Genes are placed on KEGG's reference pathway by orthology. The organism may not use every step.
Class: Metabolism > Metabolism of terpenoids and polyketides

C5 isoprenoid biosynthesis, non-mevalonate pathway (module M00096, partly present)
1. D-Glyceraldehyde 3-phosphate + Pyruvate <=> 1-Deoxy-D-xylulose 5-phosphate. Pyruvate + D-Glyceraldehyde 3-phosphate <=> 1-Deoxy-D-xylulose 5-phosphate + CO2 (R05636, EC 2.2.1.7). Catalysed by 1-deoxy-D-xylulose-5-phosphate synthase: C1707_23115.
2. 1-Deoxy-D-xylulose 5-phosphate => 2-C-Methyl-D-erythritol 4-phosphate. 2-C-Methyl-D-erythritol 4-phosphate + NADP+ <=> 1-Deoxy-D-xylulose 5-phosphate + NADPH + H+ (R05688, EC 1.1.1.267). Catalysed by 1-deoxy-D-xylulose-5-phosphate reductoisomerase: C1707_17100.
3. 2-C-Methyl-D-erythritol 4-phosphate => 4-(Cytidine 5'-diphospho)-2-C-methyl-D-erythritol. 2-C-Methyl-D-erythritol 4-phosphate + CTP <=> 4-(Cytidine 5'-diphospho)-2-C-methyl-D-erythritol + Diphosphate (R05633, EC 2.7.7.60). Catalysed by 2-C-methyl-D-erythritol 4-phosphate cytidylyltransferase / 2-C-methyl-D-erythritol 2,4-cyclodiphosphate synthase: C1707_18475.
4. 4-(Cytidine 5'-diphospho)-2-C-methyl-D-erythritol => 2-Phospho-4-(cytidine 5'-diphospho)-2-C-methyl-D-erythritol. 4-(Cytidine 5'-diphospho)-2-C-methyl-D-erythritol + ATP <=> 2-Phospho-4-(cytidine 5'-diphospho)-2-C-methyl-D-erythritol + ADP (R05634, EC 2.7.1.148). Catalysed by 4-diphosphocytidyl-2-C-methyl-D-erythritol kinase: C1707_20360.
5. 2-Phospho-4-(cytidine 5'-diphospho)-2-C-methyl-D-erythritol => 2-C-Methyl-D-erythritol 2,4-cyclodiphosphate. 2-Phospho-4-(cytidine 5'-diphospho)-2-C-methyl-D-erythritol <=> 2-C-Methyl-D-erythritol 2,4-cyclodiphosphate + CMP (R05637, EC 4.6.1.12). Catalysed by 2-C-methyl-D-erythritol 4-phosphate cytidylyltransferase / 2-C-methyl-D-erythritol 2,4-cyclodiphosphate synthase: C1707_18475.
6. 2-C-Methyl-D-erythritol 2,4-cyclodiphosphate => 1-Hydroxy-2-methyl-2-butenyl 4-diphosphate. 2-C-Methyl-D-erythritol 2,4-cyclodiphosphate + 2 Reduced ferredoxin <=> 1-Hydroxy-2-methyl-2-butenyl 4-diphosphate + H2O + 2 Oxidized ferredoxin (R08689, EC 1.17.7.1). Catalysed by (E)-4-hydroxy-3-methylbut-2-enyl-diphosphate synthase: C1707_10440. Alternatively: 1-Hydroxy-2-methyl-2-butenyl 4-diphosphate + H2O + Oxidized flavodoxin <=> 2-C-Methyl-D-erythritol 2,4-cyclodiphosphate + Reduced flavodoxin (R10859, EC 1.17.7.3). Catalysed by (E)-4-hydroxy-3-methylbut-2-enyl-diphosphate synthase: C1707_10440.
7. 1-Hydroxy-2-methyl-2-butenyl 4-diphosphate => Isopentenyl diphosphate. 1-Hydroxy-2-methyl-2-butenyl 4-diphosphate + 2 Reduced ferredoxin + 2 H+ <=> Isopentenyl diphosphate + 2 Oxidized ferredoxin + H2O (R05884, EC 1.17.7.4). Catalysed by 4-hydroxy-3-methylbut-2-en-1-yl diphosphate reductase: C1707_08980.
8. Isopentenyl diphosphate <=> Dimethylallyl diphosphate. Reaction R01123. No gene is listed for this step.

C10-C20 isoprenoid biosynthesis, bacteria (module M00364, partly present)
1. Dimethylallyl diphosphate + Isopentenyl diphosphate => Geranyl diphosphate. Dimethylallyl diphosphate + Isopentenyl diphosphate <=> Diphosphate + Geranyl diphosphate (R01658, EC 2.5.1.1). Catalysed by farnesyl diphosphate synthase: C1707_23120; geranylgeranyl diphosphate synthase, type II: C1707_13860.
2. Geranyl diphosphate + Isopentenyl diphosphate => trans,trans-Farnesyl diphosphate. Geranyl diphosphate + Isopentenyl diphosphate <=> Diphosphate + trans,trans-Farnesyl diphosphate (R02003, EC 2.5.1.10). Catalysed by farnesyl diphosphate synthase: C1707_23120; geranylgeranyl diphosphate synthase, type II: C1707_13860.
3. trans,trans-Farnesyl diphosphate + Isopentenyl diphosphate => Geranylgeranyl diphosphate. trans,trans-Farnesyl diphosphate + Isopentenyl diphosphate <=> Diphosphate + Geranylgeranyl diphosphate (R02061, EC 2.5.1.29). Catalysed by geranylgeranyl diphosphate synthase, type II: C1707_13860.

Further reactions
Acetyl-CoA <=> Acetoacetyl-CoA. 2 Acetyl-CoA <=> CoA + Acetoacetyl-CoA (R00238, EC 2.3.1.16, 2.3.1.9). Catalysed by acetyl-CoA C-acetyltransferase: C1707_00260, C1707_07245, C1707_07265, C1707_08615, C1707_11050, C1707_16850, C1707_18115, C1707_20070, C1707_03900.
trans-Anhydromevalonate 5-phosphate => Isopentenyl phosphate. trans-Anhydromevalonate 5-phosphate <=> Isopentenyl phosphate + CO2 (R12895, EC 4.1.1.126). Catalysed by flavin prenyltransferase: C1707_00560.
1-Hydroxy-2-methyl-2-butenyl 4-diphosphate => Dimethylallyl diphosphate. Dimethylallyl diphosphate + 2 Oxidized ferredoxin + H2O <=> 1-Hydroxy-2-methyl-2-butenyl 4-diphosphate + 2 Reduced ferredoxin + 2 H+ (R08210, EC 1.17.7.4). Catalysed by 4-hydroxy-3-methylbut-2-en-1-yl diphosphate reductase: C1707_08980.
trans,trans-Farnesyl diphosphate => di-trans,poly-cis-Undecaprenyl diphosphate. trans,trans-Farnesyl diphosphate + 8 Isopentenyl diphosphate <=> di-trans,poly-cis-Undecaprenyl diphosphate + 8 Diphosphate (R06447, EC 2.5.1.31). Catalysed by undecaprenyl diphosphate synthase: uppS (C1707_17090).
trans,trans-Farnesyl diphosphate => all-trans-Octaprenyl diphosphate. trans,trans-Farnesyl diphosphate + 5 Isopentenyl diphosphate <=> all-trans-Octaprenyl diphosphate + 5 Diphosphate (R09248, EC 2.5.1.90). Catalysed by octaprenyl-diphosphate synthase: C1707_13950.
